Glycerol degradation via glycerol kinase pathway in Asanoa ferruginea

Class: Polyol metabolism. Proteins placed by automatic annotation (unreviewed entries).

Sub-pathway: sn-glycerol 3-phosphate from glycerol
Step 1 of 1: glycerol kinase (EC 2.7.1.30). Genes: glpK (DFJ67_3197, A0A3D9ZU36), glpK (DFJ67_6416, A0A3D9ZW67)
  glycerol + ATP = sn-glycerol 3-phosphate + ADP + H(+) [RHEA:21644]
